A KEGG organism pathway
Organism: Vidua macroura (Pin-tailed whydah) (Eukaryotes > Animals > Birds > Passeriformes)
The steps and any description are KEGG's general ones. This genome's genes are matched to them by orthology.
Only part of this genome's gene assignments is listed here.

Reaction sequence 1 (genes listed for only part of it)
(1) Cholesterol => 20alpha-Hydroxycholesterol. Cholesterol + Oxygen + 2 H+ + 2 Reduced adrenal ferredoxin <=> 20alpha-Hydroxycholesterol + H2O + 2 Oxidized adrenal ferredoxin (R01454, EC 1.14.15.6). Catalysed by cholesterol monooxygenase (side-chain-cleaving): 128813332.
(2) 20alpha-Hydroxycholesterol => 20alpha,22beta-Dihydroxycholesterol. 20alpha-Hydroxycholesterol + Oxygen + 2 Reduced adrenal ferredoxin + 2 H+ <=> 20alpha,22beta-Dihydroxycholesterol + H2O + 2 Oxidized adrenal ferredoxin (R04854, EC 1.14.15.6). Catalysed by cholesterol monooxygenase (side-chain-cleaving): 128813332.
(3) From the substrate of step 1: Cholesterol => 22(R)-Hydroxycholesterol. Cholesterol + Oxygen + 2 Reduced adrenal ferredoxin + 2 H+ <=> 22(R)-Hydroxycholesterol + H2O + 2 Oxidized adrenal ferredoxin (R02723, EC 1.14.15.6). Catalysed by cholesterol monooxygenase (side-chain-cleaving): 128813332.
(4) 22(R)-Hydroxycholesterol => 20alpha,22beta-Dihydroxycholesterol. 22(R)-Hydroxycholesterol + Oxygen + 2 Reduced adrenal ferredoxin + 2 H+ <=> 20alpha,22beta-Dihydroxycholesterol + H2O + 2 Oxidized adrenal ferredoxin (R04855, EC 1.14.15.6). Catalysed by cholesterol monooxygenase (side-chain-cleaving): 128813332.
(5) 20alpha,22beta-Dihydroxycholesterol => Pregnenolone. 20alpha,22beta-Dihydroxycholesterol + Oxygen + 2 Reduced adrenal ferredoxin + 2 H+ <=> 4-Methylpentanal + Pregnenolone + 2 H2O + 2 Oxidized adrenal ferredoxin (R03933, EC 1.14.15.6). Catalysed by cholesterol monooxygenase (side-chain-cleaving): 128813332.
(6) Pregnenolone <=> Progesterone. Reaction R02216.

Further reactions
Androstenedione <=> Testosterone. Testosterone + NAD+ <=> Androstenedione + NADH + H+ (R01836, EC 1.1.1.239). Catalysed by 17beta-estradiol 17-dehydrogenase / 3alpha(17beta)-hydroxysteroid dehydrogenase (NAD+): HSD17B2 (128812877).
Testosterone => Dihydrotestosterone. Dihydrotestosterone + NADP+ <=> Testosterone + NADPH + H+ (R02497, EC 1.3.1.22). Catalysed by 3-oxo-5-alpha-steroid 4-dehydrogenase 2: SRD5A2 (128805165); 3-oxo-5-alpha-steroid 4-dehydrogenase 3 / polyprenol reductase: SRD5A3 (128806671).
Cortisol => Cortisone. Cortisol + NADP+ <=> Cortisone + NADPH + H+ (R02836, EC 1.1.1.146). Catalysed by corticosteroid 11-beta-dehydrogenase isozyme 1: 128818776, 128818777, HSD11B1L (128819207).
11-Deoxycorticosterone => 5alpha-Dihydrodeoxycorticosterone. 11-Deoxycorticosterone + NADPH + H+ <=> 5alpha-Dihydrodeoxycorticosterone + NADP+ (R08954, EC 1.3.1.22). Catalysed by 3-oxo-5-alpha-steroid 4-dehydrogenase 2: SRD5A2; 3-oxo-5-alpha-steroid 4-dehydrogenase 3 / polyprenol reductase: SRD5A3.
Pregnenolone => 3beta-Hydroxypregn-5-en-20-one sulfate. Pregnenolone + Sulfate <=> 3beta-Hydroxypregn-5-en-20-one sulfate + H2O (R08942, EC 3.1.6.2). Catalysed by steryl-sulfatase: STS (128803800).
Pregnenolone => 7alpha-Hydroxypregnenolone. Pregnenolone + NADPH + H+ + Oxygen <=> 7alpha-Hydroxypregnenolone + NADP+ + H2O (R08943, EC 1.14.14.29). Catalysed by 25/26-hydroxycholesterol 7alpha-hydroxylase: 128814135.
11beta-Hydroxyandrost-4-ene-3,17-dione => Adrenosterone. 11beta-Hydroxyandrost-4-ene-3,17-dione + NADP+ <=> Adrenosterone + NADPH + H+ (R04758, EC 1.1.1.146). Catalysed by corticosteroid 11-beta-dehydrogenase isozyme 1: 128818776, 128818777, HSD11B1L.
11beta-Hydroxyandrost-4-ene-3,17-dione => 11beta,17beta-Dihydroxy-4-androsten-3-one. 11beta,17beta-Dihydroxy-4-androsten-3-one + NAD+ <=> 11beta-Hydroxyandrost-4-ene-3,17-dione + NADH + H+ (R08945, EC 1.1.1.62). Catalysed by 17beta-estradiol 17-dehydrogenase: HSD17B1 (128819958); 17beta-estradiol 17-dehydrogenase / very-long-chain 3-oxoacyl-CoA reductase: HSD17B12 (128808861); 17beta-estradiol 17-dehydrogenase / 3alpha(17beta)-hydroxysteroid dehydrogenase (NAD+): HSD17B2.
11beta-Hydroxyandrost-4-ene-3,17-dione => 11beta,17beta-Dihydroxy-4-androsten-3-one. 11beta,17beta-Dihydroxy-4-androsten-3-one + NADP+ <=> 11beta-Hydroxyandrost-4-ene-3,17-dione + NADPH + H+ (R08980, EC 1.1.1.62). Catalysed by 17beta-estradiol 17-dehydrogenase: HSD17B1; 17beta-estradiol 17-dehydrogenase / very-long-chain 3-oxoacyl-CoA reductase: HSD17B12; 17beta-estradiol 17-dehydrogenase / 3alpha(17beta)-hydroxysteroid dehydrogenase (NAD+): HSD17B2.
Androstenedione => 5alpha-Androstane-3,17-dione. 5alpha-Androstane-3,17-dione + NADP+ <=> Androstenedione + NADPH + H+ (R10242, EC 1.3.1.22). Catalysed by 3-oxo-5-alpha-steroid 4-dehydrogenase 2: SRD5A2; 3-oxo-5-alpha-steroid 4-dehydrogenase 3 / polyprenol reductase: SRD5A3.
Cholesterol => Cholesterol sulfate. Cholesterol + Sulfate <=> Cholesterol sulfate + H2O (R08941, EC 3.1.6.2). Catalysed by steryl-sulfatase: STS.
17alpha,20alpha-Dihydroxycholesterol => 4-Methylpentanal + 17alpha-Hydroxypregnenolone. 17alpha,20alpha-Dihydroxycholesterol + 2 Oxygen + 4 H+ + 4 Reduced adrenal ferredoxin <=> 17alpha-Hydroxypregnenolone + 4-Methylpentanal + 3 H2O + 4 Oxidized adrenal ferredoxin (R04676, EC 1.14.15.6). Catalysed by cholesterol monooxygenase (side-chain-cleaving): 128813332.
Progesterone => 5alpha-Pregnane-3,20-dione. 5alpha-Pregnane-3,20-dione + NADP+ <=> Progesterone + NADPH + H+ (R02208, EC 1.3.1.22). Catalysed by 3-oxo-5-alpha-steroid 4-dehydrogenase 2: SRD5A2; 3-oxo-5-alpha-steroid 4-dehydrogenase 3 / polyprenol reductase: SRD5A3.
Corticosterone => 11-Dehydrocorticosterone. Corticosterone + NADP+ <=> 11-Dehydrocorticosterone + NADPH + H+ (R03848, EC 1.1.1.146). Catalysed by corticosteroid 11-beta-dehydrogenase isozyme 1: 128818776, 128818777, HSD11B1L.
Dehydroepiandrosterone sulfate => Dehydroepiandrosterone. Dehydroepiandrosterone sulfate + H2O <=> Dehydroepiandrosterone + Sulfate (R03404, EC 3.1.6.2). Catalysed by steryl-sulfatase: STS.
Estradiol-17beta <=> Estrone. Estradiol-17beta + NAD+ <=> Estrone + NADH + H+ (R02352, EC 1.1.1.62). Catalysed by 17beta-estradiol 17-dehydrogenase: HSD17B1; 17beta-estradiol 17-dehydrogenase / very-long-chain 3-oxoacyl-CoA reductase: HSD17B12; 17beta-estradiol 17-dehydrogenase / 3alpha(17beta)-hydroxysteroid dehydrogenase (NAD+): HSD17B2.
2-Hydroxyestrone => 2-Methoxyestrone. 2-Hydroxyestrone + S-Adenosyl-L-methionine <=> 2-Methoxyestrone + S-Adenosyl-L-homocysteine (R04762, EC 2.1.1.6). Catalysed by catechol O-methyltransferase: TOMT (128803595), COMT (128816418).
Estradiol-17beta <=> Estrone. Estradiol-17beta + NADP+ <=> Estrone + NADPH + H+ (R02353, EC 1.1.1.62). Catalysed by 17beta-estradiol 17-dehydrogenase: HSD17B1; 17beta-estradiol 17-dehydrogenase / very-long-chain 3-oxoacyl-CoA reductase: HSD17B12; 17beta-estradiol 17-dehydrogenase / 3alpha(17beta)-hydroxysteroid dehydrogenase (NAD+): HSD17B2.
Estradiol-17beta => 2-Hydroxyestradiol. Estradiol-17beta + H+ + Oxygen + NADH <=> 2-Hydroxyestradiol + NAD+ + H2O (R03088, EC 1.14.14.1). Catalysed by cytochrome P450 family 1 subfamily B1: 128804816.
2-Hydroxyestradiol => 2-Methoxy-17beta-estradiol. 2-Hydroxyestradiol + S-Adenosyl-L-methionine <=> 2-Methoxy-17beta-estradiol + S-Adenosyl-L-homocysteine (R04764, EC 2.1.1.6). Catalysed by catechol O-methyltransferase: TOMT, COMT.
Estriol <=> 16alpha-Hydroxyestrone. Estriol + NAD+ <=> 16alpha-Hydroxyestrone + NADH + H+ (R04681, EC 1.1.1.62). Catalysed by 17beta-estradiol 17-dehydrogenase: HSD17B1; 17beta-estradiol 17-dehydrogenase / very-long-chain 3-oxoacyl-CoA reductase: HSD17B12; 17beta-estradiol 17-dehydrogenase / 3alpha(17beta)-hydroxysteroid dehydrogenase (NAD+): HSD17B2.
Estriol <=> 16alpha-Hydroxyestrone. Estriol + NADP+ <=> 16alpha-Hydroxyestrone + NADPH + H+ (R04682, EC 1.1.1.62). Catalysed by 17beta-estradiol 17-dehydrogenase: HSD17B1; 17beta-estradiol 17-dehydrogenase / very-long-chain 3-oxoacyl-CoA reductase: HSD17B12; 17beta-estradiol 17-dehydrogenase / 3alpha(17beta)-hydroxysteroid dehydrogenase (NAD+): HSD17B2.
Estradiol-17beta => 2-Hydroxyestradiol. Estradiol-17beta + H+ + Oxygen + NADPH <=> 2-Hydroxyestradiol + NADP+ + H2O (R03090, EC 1.14.14.1). Catalysed by cytochrome P450 family 1 subfamily B1: 128804816.
Dehydroepiandrosterone <=> 16alpha-Hydroxydehydroepiandrosterone. Dehydroepiandrosterone + H+ + Oxygen + NADPH <=> 16alpha-Hydroxydehydroepiandrosterone + NADP+ + H2O (R03408, EC 1.14.14.1). Catalysed by cytochrome P450 family 2 subfamily C: 128816748.
Dehydroepiandrosterone => 7alpha-Hydroxydehydroepiandrosterone. Dehydroepiandrosterone + Oxygen + [Reduced NADPH---hemoprotein reductase] <=> 7alpha-Hydroxydehydroepiandrosterone + [Oxidized NADPH---hemoprotein reductase] + H2O (R08961, EC 1.14.14.23). Catalysed by cholesterol 7alpha-monooxygenase: 128809133.
Tetrahydrocorticosterone => 3alpha,21-Dihydroxy-5beta-pregnane-11,20-dione. Tetrahydrocorticosterone + NADP+ <=> 3alpha,21-Dihydroxy-5beta-pregnane-11,20-dione + NADPH + H+ (R04840, EC 1.1.1.146). Catalysed by corticosteroid 11-beta-dehydrogenase isozyme 1: 128818776, 128818777, HSD11B1L.

Other genes on the map
DHRS11 (128817491): 17beta-estradiol 17-dehydrogenase / 3beta-hydroxysteroid 3-dehydrogenase [K22970; EC 1.1.1.62, 1.1.1.270]

The pathway described above: Steroid hormone biosynthesis - Vidua macroura (Pin-tailed whydah)
KEGG pathway vmc00140
Class: Metabolism > Lipid metabolism

Modules complete in this genome
C19-Steroid hormone biosynthesis, pregnenolone => testosterone => dihydrotestosterone (M00976)
